Redox homeostasis > thiol-based redox regulation > thioredoxin activities > H-type thioredoxin
Marchantia polymorpha, MapMan bin assignment (MapMan store resource 538)

Identifier: 10.4.3.2
Parent bin: Redox homeostasis > thiol-based redox regulation > thioredoxin activities

Genes assigned to this bin (3):
- mapoly0022s0042
- mapoly0103s0022
- mapoly0134s0027
